A KEGG organism pathway
Organism: Oreochromis aureus (blue tilapia) (Eukaryotes > Animals > Fishes > other Teleostei)
Projected from a reference pathway through KEGG orthologs, so not all of it need apply to this organism.

Reaction sequence 1:
Step 1: Palmitoyl-CoA => 3-Dehydrosphinganine. Palmitoyl-CoA + L-Serine <=> 3-Dehydrosphinganine + CoA + CO2 (R01281, EC 2.3.1.50). Catalysed by serine palmitoyltransferase: 116314146, sptlc2b (116315538), sptlc1 (116315833), sptlc3 (116318543).
Step 2: 3-Dehydrosphinganine => Sphinganine. Sphinganine + NADP+ <=> 3-Dehydrosphinganine + NADPH + H+ (R02978, EC 1.1.1.102). Catalysed by 3-dehydrosphinganine reductase: kdsr (116316963).
Step 3: Sphinganine => Dihydroceramide. Acyl-CoA + Sphinganine <=> CoA + Dihydroceramide (R06517, EC 2.3.1.291, 2.3.1.297, 2.3.1.298, 2.3.1.299). Catalysed by sphingoid base N-stearoyltransferase: cers1 (116324952); sphingoid base N-palmitoyltransferase: cers5 (116319368), cers6 (116323067), 116324792; very-long-chain ceramide synthase: 116314136, cers2a (116319418), cers2b (116321135), 116324836; very-long-chain ceramide synthase / ultra-long-chain ceramide synthase: cers3b (116313518), cers3a (116320058).
Step 4: Dihydroceramide => N-Acylsphingosine. Dihydroceramide + 2 Ferrocytochrome b5 + Oxygen + 2 H+ <=> N-Acylsphingosine + 2 Ferricytochrome b5 + 2 H2O (R06519, EC 1.14.19.17). Catalysed by sphingolipid 4-desaturase/C4-monooxygenase: degs1 (116333034), degs2 (116334843).
Step 5: N-Acylsphingosine => Sphingosine. N-Acylsphingosine + H2O <=> Fatty acid + Sphingosine (R01494, EC 3.5.1.23). Catalysed by alkaline ceramidase: acer2 (116334483), acer1 (116335067); acid ceramidase: asah1b (116334010); neutral ceramidase: asah2 (116324060).

Reaction sequence 2:
Step 1: N-Acylsphingosine => Glucosylceramide. UDP-glucose + N-Acylsphingosine <=> UDP + Glucosylceramide (R01497, EC 2.4.1.80). Catalysed by ceramide glucosyltransferase: ugcg (116321277).
Step 2: Glucosylceramide => Lactosylceramide. Glucosylceramide + UDP-alpha-D-galactose <=> Lactosylceramide + UDP (R03354, EC 2.4.1.274). Catalysed by beta-1,4-galactosyltransferase 6: b4galt6 (116320842); beta-1,4-galactosyltransferase 5: b4galt5 (116324748).

Reaction sequence 3:
Step 1: Sphingosine => Sphingosine 1-phosphate. Sphingosine + ATP <=> Sphingosine 1-phosphate + ADP (R01926, EC 2.7.1.91). Catalysed by sphingosine kinase: 116310662, 116314592, sphk2 (116315714).
Step 2: Sphingosine 1-phosphate => Ethanolamine phosphate. Sphingosine 1-phosphate <=> Ethanolamine phosphate + Hexadecenal (R06516, EC 4.1.2.27). Catalysed by sphinganine-1-phosphate aldolase: sgpl1 (116318762).

Reaction sequence 4:
Step 1: N-Acylsphingosine => Galactosylceramide. UDP-alpha-D-galactose + N-Acylsphingosine <=> UDP + Galactosylceramide (R01500, EC 2.4.1.47). Catalysed by ceramide galactosyltransferase: ugt8 (116329078).
Step 2: Galactosylceramide => Sulfatide. 3'-Phosphoadenylyl sulfate + Galactosylceramide <=> Adenosine 3',5'-bisphosphate + Sulfatide (R04017, EC 2.8.2.11). Catalysed by galactosylceramide sulfotransferase: gal3st1b (116322548), gal3st1a (116332371).
Step 3: New starting compound: 1-Alkyl-2-acylglycerol => Galactosyl-1-alkyl-2-acylglycerol. 1-Alkyl-2-acylglycerol + UDP-alpha-D-galactose <=> Galactosyl-1-alkyl-2-acylglycerol + UDP (R10804, EC 2.4.1.47). Catalysed by ceramide galactosyltransferase: ugt8.
Step 4: Galactosyl-1-alkyl-2-acylglycerol => Seminolipid. 3'-Phosphoadenylyl sulfate + Galactosyl-1-alkyl-2-acylglycerol <=> Adenosine 3',5'-bisphosphate + Seminolipid (R10805, EC 2.8.2.11). Catalysed by galactosylceramide sulfotransferase: gal3st1b, gal3st1a.

Further reactions:
* Dihydroceramide => Sphinganine. Dihydroceramide + H2O <=> Fatty acid + Sphinganine (R06518, EC 3.5.1.23). Catalysed by dihydroceramidase: acer3 (116332794); acid ceramidase: asah1b; neutral ceramidase: asah2.
* Sphinganine => Sphinganine 1-phosphate. ATP + Sphinganine <=> ADP + Sphinganine 1-phosphate (R02976, EC 2.7.1.91). Catalysed by sphingosine kinase: 116310662, 116314592, sphk2.
* Sphinganine 1-phosphate => Ethanolamine phosphate. Sphinganine 1-phosphate <=> Ethanolamine phosphate + Hexadecanal (R02464, EC 4.1.2.27). Catalysed by sphinganine-1-phosphate aldolase: sgpl1.
* Sphinganine 1-phosphate => Sphinganine. Sphinganine 1-phosphate + H2O <=> Sphinganine + Orthophosphate (R06520, EC 3.1.3.4). Catalysed by phospholipid phosphatase: plpp1b (116310510), 116310564, 116314746, plpp2b (116317340), ppap2d (116317637), plpp2a (116318021), plpp3 (116331101), plpp1a (116331695); sphingosine-1-phosphate phosphatase 1: sgpp1b (116310692), 116310703; sphingosine-1-phosphate phosphotase 2: sgpp2 (116328148).
* Phytoceramide => Phytosphingosine. Phytoceramide + H2O <=> Fatty acid + Phytosphingosine (R06528, EC 3.5.1.23). Catalysed by acid ceramidase: asah1b; neutral ceramidase: asah2.
* N-Acylsphingosine => Ceramide 1-phosphate. ATP + N-Acylsphingosine <=> ADP + Ceramide 1-phosphate (R01495, EC 2.7.1.138). Catalysed by ceramide kinase: 116317483, zgc:158263 (116325814), cerk (116334953).
* Ceramide 1-phosphate => N-Acylsphingosine. Ceramide 1-phosphate + H2O <=> N-Acylsphingosine + Orthophosphate (R06522, EC 3.1.3.4). Catalysed by phospholipid phosphatase: plpp1b, 116310564, 116314746, plpp2b, ppap2d, plpp2a, plpp3, plpp1a; sphingosine-1-phosphate phosphatase 1: sgpp1b, 116310703; sphingosine-1-phosphate phosphotase 2: sgpp2.
* Galactosylceramide => N-Acylsphingosine. Galactosylceramide + H2O <=> D-Galactose + N-Acylsphingosine (R03617, EC 3.2.1.46). Catalysed by galactosylceramidase: 116324212.
* Sphingomyelin => N-Acylsphingosine. Sphingomyelin + H2O <=> N-Acylsphingosine + Choline phosphate (R02541, EC 3.1.4.12). Catalysed by sphingomyelin phosphodiesterase: smpd1 (116331445); sphingomyelin phosphodiesterase 2: smpd2b (116317790); sphingomyelin phosphodiesterase 3: smpd3 (116322394), smpd5 (116325384); sphingomyelin phosphodiesterase 4: smpd4 (116317058); ectonucleotide pyrophosphatase/phosphodiesterase family member 7: 116314288, zgc:153896 (116330540).
* N-Acylsphingosine <=> Sphingomyelin. N-Acylsphingosine + Phosphatidylcholine <=> Sphingomyelin + 1,2-Diacyl-sn-glycerol (R08969, EC 2.7.8.27). Catalysed by sphingomyelin synthase / ceramide phosphoethanolamine synthase / phosphatidylethanolamine phospholipase C: sgms2a (116330068), 116333766, sgms2b (116335897).
* N-Acylsphingosine => Ceramide phosphoethanolamine. Phosphatidylethanolamine + N-Acylsphingosine <=> Ceramide phosphoethanolamine + 1,2-Diacyl-sn-glycerol (R13541, EC 2.7.8.48). Catalysed by sphingomyelin synthase / ceramide phosphoethanolamine synthase / phosphatidylethanolamine phospholipase C: sgms2a, 116333766, sgms2b.
* Digalactosylceramide => Galactosylceramide. Digalactosylceramide + H2O <=> Galactosylceramide + D-Galactose (R04019, EC 3.2.1.22). Catalysed by alpha-galactosidase: gla (116321029).
* Sulfatide => Galactosylceramide. Sulfatide + H2O <=> Galactosylceramide + Sulfate (R04856, EC 3.1.6.8). Catalysed by arylsulfatase A: 116318268, 116318289, 116318290.
* Digalactosylceramide => Digalactosylceramide sulfate. 3'-Phosphoadenylyl sulfate + Digalactosylceramide <=> Adenosine 3',5'-bisphosphate + Digalactosylceramide sulfate (R05105, EC 2.8.2.11). Catalysed by galactosylceramide sulfotransferase: gal3st1b, gal3st1a.
* Sphingosine => N-Acylsphingosine. Acyl-CoA + Sphingosine <=> CoA + N-Acylsphingosine (R01496, EC 2.3.1.291, 2.3.1.297, 2.3.1.298, 2.3.1.299). Catalysed by sphingoid base N-stearoyltransferase: cers1; sphingoid base N-palmitoyltransferase: cers5, cers6, 116324792; very-long-chain ceramide synthase: 116314136, cers2a, cers2b, 116324836; very-long-chain ceramide synthase / ultra-long-chain ceramide synthase: cers3b, cers3a.
* Sphingosine => Psychosine. UDP-alpha-D-galactose + Sphingosine <=> UDP + Psychosine (R01928, EC 2.4.1.47). Catalysed by ceramide galactosyltransferase: ugt8.
* Psychosine => Sphingosine. Psychosine + H2O <=> D-Galactose + Sphingosine (R13179, EC 3.2.1.46). Catalysed by galactosylceramidase: 116324212.
* Glucosylceramide => N-Acylsphingosine. Glucosylceramide + H2O <=> D-Glucose + N-Acylsphingosine (R01498, EC 3.2.1.45). Catalysed by glucosylceramidase: gba1 (116315706); non-lysosomal glucosylceramidase: gba2 (116333578).
* Lactosylceramide => Glucosylceramide. Lactosylceramide + H2O <=> Glucosylceramide + D-Galactose (R03355, EC 3.2.1.23). Catalysed by beta-galactosidase: glb1 (116330042).
* Lactosylceramide => Lactosylceramide sulfate. 3'-Phosphoadenylyl sulfate + Lactosylceramide <=> Adenosine 3',5'-bisphosphate + Lactosylceramide sulfate (R12960, EC 2.8.2.11). Catalysed by galactosylceramide sulfotransferase: gal3st1b, gal3st1a.
* Lactosylceramide sulfate => Lactosylceramide. Lactosylceramide sulfate + H2O <=> Lactosylceramide + Sulfate (R12961, EC 3.1.6.8). Catalysed by arylsulfatase A: 116318268, 116318289, 116318290.
* Lactosylceramide sulfate => Gangliotriaosylceramide-II3 sulfate. UDP-N-acetyl-D-galactosamine + Lactosylceramide sulfate <=> UDP + Gangliotriaosylceramide-II3 sulfate (R12962, EC 2.4.1.92). Catalysed by (N-Acetylneuraminyl)-galactosylglucosylceramide N-acetylgalactosaminyltransferase: b4galnt1a (116325820), b4galnt1b (116333850).
* Gangliotriaosylceramide-II3 sulfate => Lactosylceramide sulfate. Gangliotriaosylceramide-II3 sulfate + H2O <=> Lactosylceramide sulfate + N-Acetyl-D-galactosamine (R12963, EC 3.2.1.52). Catalysed by hexosaminidase: hexb (116316084), hexa (116326183).
* Sphingosine 1-phosphate => Sphingosine. Sphingosine 1-phosphate + H2O <=> Sphingosine + Orthophosphate (R06521, EC 3.1.3.4). Catalysed by phospholipid phosphatase: plpp1b, 116310564, 116314746, plpp2b, ppap2d, plpp2a, plpp3, plpp1a; sphingosine-1-phosphate phosphatase 1: sgpp1b, 116310703; sphingosine-1-phosphate phosphotase 2: sgpp2.
* GM4 => Galactosylceramide. Galactosylceramide + N-Acetylneuraminate <=> GM4 + H2O (R04018, EC 3.2.1.18). Catalysed by sialidase-1: 116318944, neu1 (116318946); sialidase-2/3/4: 116321365, 116321389, 116321391, neu4 (116323645), 116332159, 116333633, 116336231.
* Globoside => alpha-D-Galactosyl-(1->4)-beta-D-galactosyl-(1->4)-beta-D-glucosyl-(1<->1)-ceramide. alpha-D-Galactosyl-(1->4)-beta-D-galactosyl-(1->4)-beta-D-glucosyl-(1<->1)-ceramide + N-Acetyl-D-galactosamine <=> Globoside + H2O (R04184, EC 3.2.1.52). Catalysed by hexosaminidase: hexb, hexa.
* alpha-D-Galactosyl-(1->4)-beta-D-galactosyl-(1->4)-beta-D-glucosyl-(1<->1)-ceramide => Lactosylceramide. alpha-D-Galactosyl-(1->4)-beta-D-galactosyl-(1->4)-beta-D-glucosyl-(1<->1)-ceramide + H2O <=> D-Galactose + Lactosylceramide (R03618, EC 3.2.1.22). Catalysed by alpha-galactosidase: gla.
* D-Galactosyl-N-acetyl-D-galactosaminyl-(N-acetylneuraminyl)-D-galactosyl-D-glucosylceramide => N-Acetyl-D-galactosaminyl-(N-acetylneuraminyl)-D-galactosyl-D-glucosylceramide. D-Galactosyl-N-acetyl-D-galactosaminyl-(N-acetylneuraminyl)-D-galactosyl-D-glucosylceramide + H2O <=> N-Acetyl-D-galactosaminyl-(N-acetylneuraminyl)-D-galactosyl-D-glucosylceramide + D-Galactose (R04633, EC 3.2.1.23). Catalysed by beta-galactosidase: glb1.
* N-Acetyl-D-galactosaminyl-(N-acetylneuraminyl)-D-galactosyl-D-glucosylceramide => GM3. N-Acetyl-D-galactosaminyl-(N-acetylneuraminyl)-D-galactosyl-D-glucosylceramide + H2O <=> GM3 + N-Acetyl-D-galactosamine (R04586, EC 3.2.1.52). Catalysed by hexosaminidase: hexb, hexa.
* GM3 => Lactosylceramide. Lactosylceramide + N-Acetylneuraminate <=> GM3 + H2O (R03491, EC 3.2.1.18). Catalysed by sialidase-1: 116318944, neu1; sialidase-2/3/4: 116321365, 116321389, 116321391, neu4, 116332159, 116333633, 116336231.
* GA1 => GA2. GA1 + H2O <=> GA2 + D-Galactose (R05112, EC 3.2.1.23). Catalysed by beta-galactosidase: glb1.
* GA2 => Lactosylceramide. GA2 + H2O <=> Lactosylceramide + N-Acetyl-D-galactosamine (R03492, EC 3.2.1.52). Catalysed by hexosaminidase: hexb, hexa.
* D-Glucosylsphingosine => Sphingosine. D-Glucosylsphingosine + H2O <=> D-Glucose + Sphingosine (R13178, EC 3.2.1.45). Catalysed by glucosylceramidase: gba1; non-lysosomal glucosylceramidase: gba2.

Other genes on the map:
* psap (116314153): prosaposin isoform X1 [K12382]
* 116322530: prosaposin-like [K12382]
* sftpbb (116332399): surfactant protein Bb isoform X1 [K12382]
* gm2a (116329683): ganglioside GM2 activator [K12383]

This pathway is Sphingolipid metabolism - Oreochromis aureus (blue tilapia).
KEGG pathway oau00600
Class: Metabolism > Lipid metabolism

Modules complete in this genome:
* Lactosylceramide biosynthesis (M00066)
* Sphingosine biosynthesis (M00099)
* Sphingosine degradation (M00100)
* Sulfoglycolipids biosynthesis, ceramide/1-alkyl-2-acylglycerol => sulfatide/seminolipid (M00067)
* Ceramide biosynthesis (M00094)
